Glutathione metabolism in Streptoalloteichus hindustanus

Class: Sulfur metabolism. Proteins placed by automatic annotation (unreviewed entries).

Member: gamma-glutamyltransferase (EC 2.3.2.2); glutathione gamma-glutamate hydrolase (EC 3.4.19.13). Genes: SAMN05444320_102160 (A0A1M4XXC2)
  an N-terminal (5-L-glutamyl)-[peptide] + an alpha-amino acid = 5-L-glutamyl amino acid + an N-terminal L-alpha-aminoacyl-[peptide] [RHEA:23904]
  an S-substituted glutathione + H2O = an S-substituted L-cysteinylglycine + L-glutamate [RHEA:59468]
  glutathione + H2O = L-cysteinylglycine + L-glutamate [RHEA:28807]
